NAD(+) biosynthesis in Planobispora longispora

Class: Cofactor biosynthesis. Proteins placed by automatic annotation (unreviewed entries).

Sub-pathway: iminoaspartate from L-aspartate (oxidase route)
Step 1 of 1: L-aspartate oxidase (EC 1.4.3.16); nicotinate-nucleotide diphosphorylase (carboxylating) (EC 2.4.2.19). Genes: Plo01_19930 (A0A8J3RL13)
  L-aspartate + O2 = iminosuccinate + H2O2 [RHEA:25876]
  nicotinate beta-D-ribonucleotide + CO2 + diphosphate = quinolinate + 5-phospho-alpha-D-ribose 1-diphosphate + 2 H(+) [RHEA:12733]

Sub-pathway: nicotinate D-ribonucleotide from nicotinate
Step 1 of 1: nicotinate phosphoribosyltransferase (EC 6.3.4.21). Genes: Plo01_12570 (A0A8J3RH21)
  5-phospho-alpha-D-ribose 1-diphosphate + nicotinate + ATP + H2O = nicotinate beta-D-ribonucleotide + ADP + phosphate + diphosphate [RHEA:36163]

Sub-pathway: deamido-NAD(+) from nicotinate D-ribonucleotide
Step 1 of 1: nicotinate-nucleotide adenylyltransferase (EC 2.7.7.18). Genes: nadD (Plo01_58790, A0A8J3RRI8)
  nicotinate beta-D-ribonucleotide + ATP + H(+) = deamido-NAD(+) + diphosphate [RHEA:22860]

Sub-pathway: NAD(+) from deamido-NAD(+) (L-Gln route)
Step 1 of 1: NAD(+) synthase (glutamine-hydrolyzing) (EC 6.3.5.1). Genes: nadE (Plo01_62100, A0A8J3RNB8)
  deamido-NAD(+) + L-glutamine + ATP + H2O = L-glutamate + AMP + diphosphate + NAD(+) + H(+) [RHEA:24384]

Sub-pathway: NAD(+) from deamido-NAD(+) (ammonia route)
Step 1 of 1: NAD(+) synthase (EC 6.3.1.5). Genes: nadE (Plo01_35380, A0A8J3RP32)
  deamido-NAD(+) + NH4(+) + ATP = AMP + diphosphate + NAD(+) + H(+) [RHEA:21188]

Sub-pathway: quinolinate from L-kynurenine
Step 1 of 3: kynurenine 3-monooxygenase (EC 1.14.13.9). Genes: kmo (Plo01_66210, A0A8J3W8V8)
  L-kynurenine + NADPH + O2 + H(+) = 3-hydroxy-L-kynurenine + NADP(+) + H2O [RHEA:20545]
Step 2 of 3: kynureninase (EC 3.7.1.3). Genes: kynU (Plo01_20400, A0A8J3RG10)
  3-hydroxy-L-kynurenine + H2O = 3-hydroxyanthranilate + L-alanine + H(+) [RHEA:25143]
  L-kynurenine + H2O = anthranilate + L-alanine + H(+) [RHEA:16813]
Step 3 of 3: 3-hydroxyanthranilate 3,4-dioxygenase (EC 1.13.11.6). Genes: nbaC (Plo01_20360, A0A8J3RH47)
  3-hydroxyanthranilate + O2 = (2Z,4Z)-2-amino-3-carboxymuconate 6-semialdehyde [RHEA:17953]

Sub-pathway: quinolinate from iminoaspartate
Step 1 of 1: quinolinate synthase (EC 2.5.1.72). Genes: nadA (Plo01_75980, A0A8J3W8Y6)
  iminosuccinate + dihydroxyacetone phosphate = quinolinate + phosphate + 2 H2O + H(+) [RHEA:25888]
